Organism: Halteria grandinella. Proteins placed by automatic annotation (unreviewed entries).

Sub-pathway: thiamine diphosphate from thiamine
Step 1 of 1: thiamine diphosphokinase (EC 2.7.6.2). Genes: FGO68_gene12254 (A0A8J8NIR2)
  thiamine + ATP = thiamine diphosphate + AMP + H(+) [RHEA:11576]

Pathway: thiamine diphosphate biosynthesis (cofactor biosynthesis) in Halteria grandinella.
